# Phytohormone action > abscisic acid > perception and signalling > receptor activities > regulatory phosphatase positive regulator (EAR1)

Organism: Carpinus fangiana
Source: MapMan bin assignment (PLAZA 5.0)

Genes assigned to this bin (1):
- Cfa010179

Identifier: 11.1.2.1.3
Parent bin: Phytohormone action > abscisic acid > perception and signalling > receptor activities
